Hexose metabolism in Nocardioides anomalus

Class: Carbohydrate metabolism. Proteins placed by automatic annotation (unreviewed entries).

Member: aldose 1-epimerase (EC 5.1.3.3). Genes: G5V58_03035 (A0A6G6W9J4)
  alpha-D-glucose = beta-D-glucose [RHEA:10264]
